EMBL GEMs Rickettsia helvetica C9P9: Pyrimidine metabolism
Organism: Rickettsia helvetica C9P9
3 reactions and 2 genes.
The model file names no subsystems; reactions are grouped by the subsystem or pathway that their identifiers have in BiGG, VMH, KEGG or MetaCyc, so a group may be only a fragment of its pathway.

1. DCMP deaminase (DCMPDA), EC 3.5.4.12
   DCMP + H+ + H2O ⇌ DUMP + Ammonium  (cytosol)

2. Thymidylate synthase (FAD dependent) (TMDS3), EC 2.1.1.148
   DUMP + H+ + 5,10-Methylenetetrahydrofolate + NADPH → DTMP + NADP+ + 5,6,7,8-Tetrahydrofolate  (cytosol)
   Genes: WP_010423451.1

3. DCTP deaminase (DCTPD2), EC 3.5.4.13
   CTP + H+ + H2O → Ammonium + UTP  (cytosol)
   Genes: WP_010420471.1

Genes: WP_010420471.1, WP_010423451.1